Gut microbiome atlas model msp_0773: Glycerolipid metabolism
Organism: unclassified Clostridiales Family XIII. Incertae Sedis (metagenomic species pangenome msp_0773)
11 reactions.
The model file names no subsystems; reactions are grouped by the subsystem or pathway that their identifiers have in BiGG, VMH, KEGG or MetaCyc, so a group may be only a fragment of its pathway.

1. Glycerol:NAD+ oxidoreductase, EC 1.1.1.1, 1.1.1.2, 1.1.1.21, 1.1.1.72
   NADH + H+ + D-Glyceraldehyde -> NAD + Glycerol  (cytosol)

2. ATP:glycerol 3-phosphotransferase, EC 2.7.1.30
   ATP + Glycerol -> ADP + Glycerol-3-phosphate  (cytosol)

3. acyl-CoA:sn-glycerol-3-phosphate 1-O-acyltransferase, EC 2.3.1.15
   Glycerol-3-phosphate + Acyl-CoA -> CoA + 1-Acyl-sn-glycerol 3-phosphate  (cytosol)

4. 1-acylglycerol-3-phosphate O-acyltransferase, EC 2.3.1.51
   1-Acyl-sn-glycerol 3-phosphate + Acyl-CoA -> CoA + 1,2-diacyl-sn-glycerol 3-phosphate  (cytosol)

5. Glycerol:NADP+ oxidoreductase, EC 1.1.1.1, 1.1.1.2, 1.1.1.21, 1.1.1.72
   NADPH + H+ + D-Glyceraldehyde -> NADP + Glycerol  (cytosol)

6. Glycerol-ester acylhydrolase, EC 3.1.1.23, 3.1.1.79
   H2O + Glyceride -> Carboxylic acid + H+ + Glycerol  (cytosol)

7. D-Glyceraldehyde:NAD+ oxidoreductase, EC 1.2.1.3
   H2O + NAD + D-Glyceraldehyde -> NADH + 2 H+ + Glycerate  (cytosol)

8. ATP:1,2-diacylglycerol 3-phosphotransferase, EC 2.7.1.107
   ATP + 1,2-Diacyl-sn-glycerol -> ADP + 1,2-diacyl-sn-glycerol 3-phosphate  (cytosol)

9. UDPglucose:1,2-diacylglycerol 3-D-glucosyltransferase, EC 2.4.1.157
   UDP-glucose + 1,2-Diacyl-sn-glycerol <-> UDP + Glcbeta1->3acyl2Gro  (cytosol)

10. Diglucosyl diacylglycerol synthase, EC 2.4.1.-
   UDP-glucose + Glcbeta1->3acyl2Gro <-> UDP + Diglucosyl-diacylglycerol  (cytosol)

11. Phosphatidylglycerol:membrane-derived-oligosaccharide-D-glucose, EC 2.7.8.20
   Phosphatidylglycerol + Diglucosyl-diacylglycerol <-> 1,2-Diacyl-sn-glycerol + Glycerophosphoglycoglycerolipid  (cytosol)